A KEGG organism pathway
Organism: Gulosibacter sediminis (Prokaryotes > Bacteria > Actinomycetota > Gulosibacter)
Projected from a reference pathway through KEGG orthologs, so not all of it need apply to this organism.

[Reactions]
  Rutin => Isoquercitrin. Rutin + H2O <=> Isoquercitrin + beta-L-Rhamnose (R13063, EC 3.2.1.40). Catalysed by alpha-L-rhamnosidase: M3M28_01125.
  Naringin => Naringenin 7-O-beta-D-glucoside. Naringin + H2O <=> Naringenin 7-O-beta-D-glucoside + beta-L-Rhamnose (R13064, EC 3.2.1.40). Catalysed by alpha-L-rhamnosidase: M3M28_01125.

This pathway is Degradation of flavonoids - Gulosibacter sediminis.
KEGG pathway gsd00946
Class: Metabolism > Biosynthesis of other secondary metabolites
